Sulfur metabolism in Solanum lycopersicum
Subsystem of Tomato (AsaLap/PlantGEMs), a genome-scale metabolic model of Solanum lycopersicum. It holds 4 reactions and 8 genes.

- ATP_c + Sulfate_c => Pyrophosphate_c + Adenylyl sulfate in the cytosol. sulfate adenylyltransferase 3 / ATP-sulfurylase 3 (APS3) (EC 2.7.7.4), encoded by Solyc09g082860.3.1 or Solyc03g005260.3.1 or Solyc03g005250.4.1 or Solyc09g082860.3.1 or Solyc03g005260.3.1 or Solyc03g005250.4.1.
- L-Serine_c + Acetyl-CoA => O-Acetyl-L-serine + CoA_c in the cytosol. serine O-acetyltransferase, putative (EC 2.3.1.30), encoded by Solyc07g065340.1.1 or Solyc10g006040.1.1 or Solyc12g008780.2.1 or Solyc12g008780.2.1 or Solyc07g065340.1.1 or Solyc10g006040.1.1.
- Sulfite + 3 Reduced ferredoxin => Hydrogen sulfide_c + 3 Oxidized ferredoxin + 3 H2O_c in the cytosol. sulphite reductase (EC 1.8.7.1), encoded by Solyc11g065620.2.1.
- 3'-Phosphoadenylyl sulfate + H2O_c => Adenylyl sulfate + Orthophosphate_c in the cytosol. 3(2),5-bisphosphate nucleotidase (EC 3.1.3.57), encoded by Solyc05g056490.4.1.

Genes: Solyc05g056490.4.1, Solyc09g082860.3.1, Solyc03g005260.3.1, Solyc03g005250.4.1, Solyc07g065340.1.1, Solyc10g006040.1.1, Solyc12g008780.2.1, Solyc11g065620.2.1